FoF1-type ATP synthase in Ectothiorhodospira BSL-9

Genome GCF_001632845.1 (Gammaproteobacteria); 9 of 12 orthologous groups present.

- AtpA, FoF1-type ATP synthase, alpha subunit (COG0056; EC 7.1.2.2): ECTOBSL9_RS05820 (WP_063464275.1, 513 aa)
- AtpD, FoF1-type ATP synthase, beta subunit (COG0055; EC 7.1.2.2): ECTOBSL9_RS05830 (WP_063464277.1, 460 aa)
- AtpG, FoF1-type ATP synthase, gamma subunit (COG0224; EC 7.1.2.2): ECTOBSL9_RS05825 (WP_063464276.1, 286 aa)
- AtpH, FoF1-type ATP synthase, delta subunit (COG0712; EC 7.1.2.2): ECTOBSL9_RS05815 (WP_063464274.1, 178 aa)
- AtpC, FoF1-type ATP synthase, epsilon subunit (COG0355; EC 7.1.2.2): ECTOBSL9_RS05305 (WP_240481061.1, 160 aa), ECTOBSL9_RS05835 (WP_063464278.1, 143 aa)
- AtpB, FoF1-type ATP synthase, membrane subunit a (COG0356; EC 7.1.2.2): ECTOBSL9_RS05800 (WP_063464272.1, 255 aa)
- AtpF, FoF1-type ATP synthase, membrane subunit b or b' (COG0711; EC 7.1.2.2): ECTOBSL9_RS05810 (WP_063464273.1, 156 aa)
- AtpE, FoF1-type ATP synthase, membrane subunit c/Archaeal/vacuolar-type H+-ATPase, subunit K (COG0636; EC 7.1.2.2): ECTOBSL9_RS05805 (WP_177169862.1, 85 aa)
- AtpI, FoF1-type ATP synthase accessory protein AtpI (COG3312; EC 7.1.2.2): ECTOBSL9_RS05795 (WP_240481067.1, 184 aa)
Not found in this genome: AtpZ (COG5336), Atp1 (COG5756), AtpR (COG5757)
